Protoheme biosynthesis in Aliiroseovarius sediminilitoris

Class: Porphyrin-containing compound metabolism. Proteins placed by automatic annotation (unreviewed entries).

Sub-pathway: protoheme from protoporphyrin-IX
Step 1 of 1: protoporphyrin ferrochelatase (EC 4.98.1.1); coproporphyrin ferrochelatase (EC 4.99.1.9). Genes: hemH (SAMN05444851_0270, A0A1I0MRF5)
  heme b + 2 H(+) = protoporphyrin IX + Fe(2+) [RHEA:22584]
  Fe-coproporphyrin III + 2 H(+) = coproporphyrin III + Fe(2+) [RHEA:49572]
